Organism: Oropetium thomaeum
Source: PlantRegMap
Method: promoter scan with the factor's binding motif, no further support

Genes with the motif in their promoter (671):
Oropetium_20150105_00146, Oropetium_20150105_00181, Oropetium_20150105_00202, Oropetium_20150105_00203, Oropetium_20150105_00222, Oropetium_20150105_00259, Oropetium_20150105_00426, Oropetium_20150105_00445, Oropetium_20150105_00467, Oropetium_20150105_00623, Oropetium_20150105_00699, Oropetium_20150105_00763, Oropetium_20150105_00767, Oropetium_20150105_00770, Oropetium_20150105_00771, Oropetium_20150105_00778, Oropetium_20150105_00824, Oropetium_20150105_00943, Oropetium_20150105_00944, Oropetium_20150105_00949, Oropetium_20150105_00976, Oropetium_20150105_00996, Oropetium_20150105_01039, Oropetium_20150105_01118, Oropetium_20150105_01124,
Oropetium_20150105_01127, Oropetium_20150105_01148, Oropetium_20150105_01178, Oropetium_20150105_01213, Oropetium_20150105_01218, Oropetium_20150105_01219, Oropetium_20150105_01223, Oropetium_20150105_01226, Oropetium_20150105_01243, Oropetium_20150105_01324, Oropetium_20150105_01327, Oropetium_20150105_01362, Oropetium_20150105_01388, Oropetium_20150105_01581, Oropetium_20150105_01637, Oropetium_20150105_01706, Oropetium_20150105_01732, Oropetium_20150105_01758, Oropetium_20150105_01759, Oropetium_20150105_01865, Oropetium_20150105_01872, Oropetium_20150105_01925, Oropetium_20150105_01970, Oropetium_20150105_02020, Oropetium_20150105_02064,
Oropetium_20150105_02073, Oropetium_20150105_02076, Oropetium_20150105_02103, Oropetium_20150105_02130, Oropetium_20150105_02180, Oropetium_20150105_02221, Oropetium_20150105_02247, Oropetium_20150105_02248, Oropetium_20150105_02263, Oropetium_20150105_02288, Oropetium_20150105_02330, Oropetium_20150105_02358, Oropetium_20150105_02359, Oropetium_20150105_02373, Oropetium_20150105_02410, Oropetium_20150105_02469, Oropetium_20150105_02530, Oropetium_20150105_02534, Oropetium_20150105_02569, Oropetium_20150105_02701, Oropetium_20150105_02788, Oropetium_20150105_02795, Oropetium_20150105_02867, Oropetium_20150105_03035, Oropetium_20150105_03154,
Oropetium_20150105_03172, Oropetium_20150105_03192, Oropetium_20150105_03207, Oropetium_20150105_03248, Oropetium_20150105_03263, Oropetium_20150105_03316, Oropetium_20150105_03376, Oropetium_20150105_03432, Oropetium_20150105_03532, Oropetium_20150105_03588, Oropetium_20150105_03609, Oropetium_20150105_03742, Oropetium_20150105_03749, Oropetium_20150105_03993, Oropetium_20150105_04020, Oropetium_20150105_04094, Oropetium_20150105_04118, Oropetium_20150105_04170, Oropetium_20150105_04225, Oropetium_20150105_04293, Oropetium_20150105_04331, Oropetium_20150105_04397, Oropetium_20150105_04401, Oropetium_20150105_04472, Oropetium_20150105_04633,
Oropetium_20150105_04654, Oropetium_20150105_04695, Oropetium_20150105_04725, Oropetium_20150105_04727, Oropetium_20150105_04750, Oropetium_20150105_04905, Oropetium_20150105_05028, Oropetium_20150105_05036, Oropetium_20150105_05042, Oropetium_20150105_05061, Oropetium_20150105_05165, Oropetium_20150105_05174, Oropetium_20150105_05234, Oropetium_20150105_05342, Oropetium_20150105_05453, Oropetium_20150105_05550, Oropetium_20150105_05647, Oropetium_20150105_05724, Oropetium_20150105_05741, Oropetium_20150105_05766, Oropetium_20150105_05874, Oropetium_20150105_05885, Oropetium_20150105_05908, Oropetium_20150105_06057, Oropetium_20150105_06071,
Oropetium_20150105_06273, Oropetium_20150105_06291, Oropetium_20150105_06320, Oropetium_20150105_06415, Oropetium_20150105_06423, Oropetium_20150105_06460, Oropetium_20150105_06463, Oropetium_20150105_06473, Oropetium_20150105_06485, Oropetium_20150105_06486, Oropetium_20150105_06489, Oropetium_20150105_06567, Oropetium_20150105_06639, Oropetium_20150105_06777, Oropetium_20150105_06794, Oropetium_20150105_06835, Oropetium_20150105_06854, Oropetium_20150105_06940, Oropetium_20150105_06965, Oropetium_20150105_06981, Oropetium_20150105_07049, Oropetium_20150105_07091, Oropetium_20150105_07104, Oropetium_20150105_07242, Oropetium_20150105_07312,
Oropetium_20150105_07354, Oropetium_20150105_07365, Oropetium_20150105_07380, Oropetium_20150105_07413, Oropetium_20150105_07560, Oropetium_20150105_07619, Oropetium_20150105_07620, Oropetium_20150105_07633, Oropetium_20150105_07646, Oropetium_20150105_07731, Oropetium_20150105_07769, Oropetium_20150105_07888, Oropetium_20150105_07937, Oropetium_20150105_07953, Oropetium_20150105_08027, Oropetium_20150105_08044, Oropetium_20150105_08110, Oropetium_20150105_08138, Oropetium_20150105_08191, Oropetium_20150105_08278, Oropetium_20150105_08371, Oropetium_20150105_08387, Oropetium_20150105_08436, Oropetium_20150105_08437, Oropetium_20150105_08451,
Oropetium_20150105_08472, Oropetium_20150105_08498, Oropetium_20150105_08551, Oropetium_20150105_08626, Oropetium_20150105_08659, Oropetium_20150105_08699, Oropetium_20150105_08729, Oropetium_20150105_08738, Oropetium_20150105_08781, Oropetium_20150105_08811, Oropetium_20150105_08816, Oropetium_20150105_08845, Oropetium_20150105_08873, Oropetium_20150105_08888, Oropetium_20150105_08895, Oropetium_20150105_08913, Oropetium_20150105_08942, Oropetium_20150105_09100, Oropetium_20150105_09101, Oropetium_20150105_09110, Oropetium_20150105_09120, Oropetium_20150105_09127, Oropetium_20150105_09158, Oropetium_20150105_09214, Oropetium_20150105_09266,
Oropetium_20150105_09306, Oropetium_20150105_09375, Oropetium_20150105_09376, Oropetium_20150105_09377, Oropetium_20150105_09395, Oropetium_20150105_09402, Oropetium_20150105_09405, Oropetium_20150105_09455, Oropetium_20150105_09546, Oropetium_20150105_09551, Oropetium_20150105_09759, Oropetium_20150105_09810, Oropetium_20150105_09837, Oropetium_20150105_09899, Oropetium_20150105_09915, Oropetium_20150105_09967, Oropetium_20150105_09982, Oropetium_20150105_10015, Oropetium_20150105_10089, Oropetium_20150105_10100, Oropetium_20150105_10107, Oropetium_20150105_10310, Oropetium_20150105_10422, Oropetium_20150105_10494, Oropetium_20150105_10540,
Oropetium_20150105_10572, Oropetium_20150105_10628, Oropetium_20150105_10675, Oropetium_20150105_10755, Oropetium_20150105_10756, Oropetium_20150105_10898, Oropetium_20150105_10908, Oropetium_20150105_11003, Oropetium_20150105_11004, Oropetium_20150105_11145, Oropetium_20150105_11146, Oropetium_20150105_11164, Oropetium_20150105_11184, Oropetium_20150105_11280, Oropetium_20150105_11308, Oropetium_20150105_11348, Oropetium_20150105_11421, Oropetium_20150105_11435, Oropetium_20150105_11460, Oropetium_20150105_11510, Oropetium_20150105_11546, Oropetium_20150105_11593, Oropetium_20150105_11625, Oropetium_20150105_11700, Oropetium_20150105_11752,
Oropetium_20150105_11799, Oropetium_20150105_11817, Oropetium_20150105_11928, Oropetium_20150105_11963, Oropetium_20150105_11979, Oropetium_20150105_11989, Oropetium_20150105_12085, Oropetium_20150105_12139, Oropetium_20150105_12141, Oropetium_20150105_12220, Oropetium_20150105_12223, Oropetium_20150105_12257, Oropetium_20150105_12269, Oropetium_20150105_12327, Oropetium_20150105_12345, Oropetium_20150105_12408, Oropetium_20150105_12438, Oropetium_20150105_12458, Oropetium_20150105_12520, Oropetium_20150105_12533, Oropetium_20150105_12656, Oropetium_20150105_12658, Oropetium_20150105_12734, Oropetium_20150105_12799, Oropetium_20150105_12819,
Oropetium_20150105_12822, Oropetium_20150105_12960, Oropetium_20150105_12962, Oropetium_20150105_12980, Oropetium_20150105_12981, Oropetium_20150105_12997, Oropetium_20150105_13072, Oropetium_20150105_13111, Oropetium_20150105_13129, Oropetium_20150105_13150, Oropetium_20150105_13157, Oropetium_20150105_13183, Oropetium_20150105_13219, Oropetium_20150105_13222, Oropetium_20150105_13248, Oropetium_20150105_13263, Oropetium_20150105_13265, Oropetium_20150105_13296, Oropetium_20150105_13297, Oropetium_20150105_13352, Oropetium_20150105_13381, Oropetium_20150105_13387, Oropetium_20150105_13428, Oropetium_20150105_13436, Oropetium_20150105_13440,
Oropetium_20150105_13453, Oropetium_20150105_13456, Oropetium_20150105_13519, Oropetium_20150105_13520, Oropetium_20150105_13522, Oropetium_20150105_13554, Oropetium_20150105_13566, Oropetium_20150105_13578, Oropetium_20150105_13583, Oropetium_20150105_13588, Oropetium_20150105_13623, Oropetium_20150105_13685, Oropetium_20150105_13705, Oropetium_20150105_13713, Oropetium_20150105_13856, Oropetium_20150105_13862, Oropetium_20150105_13897, Oropetium_20150105_13939, Oropetium_20150105_13940, Oropetium_20150105_13999, Oropetium_20150105_14045, Oropetium_20150105_14075, Oropetium_20150105_14084, Oropetium_20150105_14117, Oropetium_20150105_14154,
Oropetium_20150105_14212, Oropetium_20150105_14220, Oropetium_20150105_14244, Oropetium_20150105_14282, Oropetium_20150105_14297, Oropetium_20150105_14337, Oropetium_20150105_14338, Oropetium_20150105_14507, Oropetium_20150105_14554, Oropetium_20150105_14574, Oropetium_20150105_14577, Oropetium_20150105_14580, Oropetium_20150105_14587, Oropetium_20150105_14642, Oropetium_20150105_14700, Oropetium_20150105_14768, Oropetium_20150105_14839, Oropetium_20150105_14873, Oropetium_20150105_14888, Oropetium_20150105_14914, Oropetium_20150105_14926, Oropetium_20150105_14943, Oropetium_20150105_15039, Oropetium_20150105_15044, Oropetium_20150105_15081,
Oropetium_20150105_15118, Oropetium_20150105_15169, Oropetium_20150105_15211, Oropetium_20150105_15229, Oropetium_20150105_15278, Oropetium_20150105_15448, Oropetium_20150105_15525, Oropetium_20150105_15606, Oropetium_20150105_15640, Oropetium_20150105_15680, Oropetium_20150105_15701, Oropetium_20150105_15741, Oropetium_20150105_15923, Oropetium_20150105_15989, Oropetium_20150105_15990, Oropetium_20150105_16004, Oropetium_20150105_16019, Oropetium_20150105_16075, Oropetium_20150105_16083, Oropetium_20150105_16094, Oropetium_20150105_16107, Oropetium_20150105_16122, Oropetium_20150105_16128, Oropetium_20150105_16129, Oropetium_20150105_16133,
Oropetium_20150105_16158, Oropetium_20150105_16190, Oropetium_20150105_16204, Oropetium_20150105_16277, Oropetium_20150105_16299, Oropetium_20150105_16351, Oropetium_20150105_16382, Oropetium_20150105_16417, Oropetium_20150105_16430, Oropetium_20150105_16455, Oropetium_20150105_16466, Oropetium_20150105_16536, Oropetium_20150105_16560, Oropetium_20150105_16616, Oropetium_20150105_16629, Oropetium_20150105_16723, Oropetium_20150105_16729, Oropetium_20150105_16853, Oropetium_20150105_16861, Oropetium_20150105_16862, Oropetium_20150105_16883, Oropetium_20150105_16895, Oropetium_20150105_17076, Oropetium_20150105_17130, Oropetium_20150105_17180,
Oropetium_20150105_17199, Oropetium_20150105_17272, Oropetium_20150105_17371, Oropetium_20150105_17377, Oropetium_20150105_17417, Oropetium_20150105_17532, Oropetium_20150105_17550, Oropetium_20150105_17559, Oropetium_20150105_17610, Oropetium_20150105_17674, Oropetium_20150105_17699, Oropetium_20150105_17717, Oropetium_20150105_17835, Oropetium_20150105_17925, Oropetium_20150105_17961, Oropetium_20150105_18019, Oropetium_20150105_18022, Oropetium_20150105_18091, Oropetium_20150105_18099, Oropetium_20150105_18111, Oropetium_20150105_18151, Oropetium_20150105_18176, Oropetium_20150105_18195, Oropetium_20150105_18314, Oropetium_20150105_18347,
Oropetium_20150105_18359, Oropetium_20150105_18423, Oropetium_20150105_18445, Oropetium_20150105_18469, Oropetium_20150105_18597, Oropetium_20150105_18614, Oropetium_20150105_18615, Oropetium_20150105_18624, Oropetium_20150105_18703, Oropetium_20150105_18729, Oropetium_20150105_18736, Oropetium_20150105_18769, Oropetium_20150105_18814, Oropetium_20150105_18899, Oropetium_20150105_19000, Oropetium_20150105_19042, Oropetium_20150105_19125, Oropetium_20150105_19145, Oropetium_20150105_19294, Oropetium_20150105_19354, Oropetium_20150105_19375, Oropetium_20150105_19404, Oropetium_20150105_19443, Oropetium_20150105_19461, Oropetium_20150105_19468,
Oropetium_20150105_19479, Oropetium_20150105_19484, Oropetium_20150105_19485, Oropetium_20150105_19491, Oropetium_20150105_19528, Oropetium_20150105_19539, Oropetium_20150105_19561, Oropetium_20150105_19569, Oropetium_20150105_19610, Oropetium_20150105_19631, Oropetium_20150105_19679, Oropetium_20150105_19707, Oropetium_20150105_19711, Oropetium_20150105_19726, Oropetium_20150105_19738, Oropetium_20150105_19758, Oropetium_20150105_19767, Oropetium_20150105_19784, Oropetium_20150105_19800, Oropetium_20150105_19801, Oropetium_20150105_19881, Oropetium_20150105_19904, Oropetium_20150105_20062, Oropetium_20150105_20069, Oropetium_20150105_20080,
Oropetium_20150105_20140, Oropetium_20150105_20184, Oropetium_20150105_20240, Oropetium_20150105_20287, Oropetium_20150105_20293, Oropetium_20150105_20354, Oropetium_20150105_20435, Oropetium_20150105_20493, Oropetium_20150105_20547, Oropetium_20150105_20556, Oropetium_20150105_20708, Oropetium_20150105_20764, Oropetium_20150105_20862, Oropetium_20150105_20970, Oropetium_20150105_20994, Oropetium_20150105_21011, Oropetium_20150105_21025, Oropetium_20150105_21035, Oropetium_20150105_21051, Oropetium_20150105_21096, Oropetium_20150105_21098, Oropetium_20150105_21107, Oropetium_20150105_21108, Oropetium_20150105_21141, Oropetium_20150105_21233,
Oropetium_20150105_21258, Oropetium_20150105_21270, Oropetium_20150105_21418, Oropetium_20150105_21433, Oropetium_20150105_21450, Oropetium_20150105_21513, Oropetium_20150105_21515, Oropetium_20150105_21518, Oropetium_20150105_21526, Oropetium_20150105_21583, Oropetium_20150105_21649, Oropetium_20150105_21741, Oropetium_20150105_21816, Oropetium_20150105_21924, Oropetium_20150105_21962, Oropetium_20150105_21969, Oropetium_20150105_22006, Oropetium_20150105_22007, Oropetium_20150105_22035, Oropetium_20150105_22036, Oropetium_20150105_22079, Oropetium_20150105_22227, Oropetium_20150105_22337, Oropetium_20150105_22379, Oropetium_20150105_22475,
Oropetium_20150105_22536, Oropetium_20150105_22563, Oropetium_20150105_22631, Oropetium_20150105_22675, Oropetium_20150105_22804, Oropetium_20150105_22805, Oropetium_20150105_22814, Oropetium_20150105_22882, Oropetium_20150105_22992, Oropetium_20150105_22993, Oropetium_20150105_23006, Oropetium_20150105_23074, Oropetium_20150105_23128, Oropetium_20150105_23218, Oropetium_20150105_23255, Oropetium_20150105_23279, Oropetium_20150105_23321, Oropetium_20150105_23340, Oropetium_20150105_23394, Oropetium_20150105_23421, Oropetium_20150105_23422, Oropetium_20150105_23438, Oropetium_20150105_23442, Oropetium_20150105_23460, Oropetium_20150105_23467,
Oropetium_20150105_23486, Oropetium_20150105_23564, Oropetium_20150105_23647, Oropetium_20150105_23663, Oropetium_20150105_23742, Oropetium_20150105_23780, Oropetium_20150105_23785, Oropetium_20150105_23937, Oropetium_20150105_23950, Oropetium_20150105_23979, Oropetium_20150105_24111, Oropetium_20150105_24124, Oropetium_20150105_24179, Oropetium_20150105_24180, Oropetium_20150105_24193, Oropetium_20150105_24203, Oropetium_20150105_24326, Oropetium_20150105_24402, Oropetium_20150105_24427, Oropetium_20150105_24515, Oropetium_20150105_24533, Oropetium_20150105_24543, Oropetium_20150105_24544, Oropetium_20150105_24593, Oropetium_20150105_24643,
Oropetium_20150105_24683, Oropetium_20150105_24687, Oropetium_20150105_24691, Oropetium_20150105_24720, Oropetium_20150105_24805, Oropetium_20150105_24816, Oropetium_20150105_24868, Oropetium_20150105_24917, Oropetium_20150105_24975, Oropetium_20150105_25028, Oropetium_20150105_25069, Oropetium_20150105_25071, Oropetium_20150105_25092, Oropetium_20150105_25138, Oropetium_20150105_25171, Oropetium_20150105_25286, Oropetium_20150105_25288, Oropetium_20150105_25296, Oropetium_20150105_25306, Oropetium_20150105_25324, Oropetium_20150105_25325, Oropetium_20150105_25326, Oropetium_20150105_25335, Oropetium_20150105_25427, Oropetium_20150105_25438,
Oropetium_20150105_25446, Oropetium_20150105_25496, Oropetium_20150105_25527, Oropetium_20150105_25588, Oropetium_20150105_25615, Oropetium_20150105_25663, Oropetium_20150105_25682, Oropetium_20150105_25684, Oropetium_20150105_25707, Oropetium_20150105_25822, Oropetium_20150105_25852, Oropetium_20150105_25861, Oropetium_20150105_25865, Oropetium_20150105_25917, Oropetium_20150105_25944, Oropetium_20150105_26038, Oropetium_20150105_26078, Oropetium_20150105_26118, Oropetium_20150105_26130, Oropetium_20150105_26146, Oropetium_20150105_26173, Oropetium_20150105_26215, Oropetium_20150105_26232, Oropetium_20150105_26263, Oropetium_20150105_26265,
Oropetium_20150105_26380, Oropetium_20150105_26449, Oropetium_20150105_26456, Oropetium_20150105_26495, Oropetium_20150105_26548, Oropetium_20150105_26562, Oropetium_20150105_26577, Oropetium_20150105_26603, Oropetium_20150105_26617, Oropetium_20150105_26654, Oropetium_20150105_26683, Oropetium_20150105_26708, Oropetium_20150105_26709, Oropetium_20150105_26711, Oropetium_20150105_26712, Oropetium_20150105_26715, Oropetium_20150105_26737, Oropetium_20150105_26777, Oropetium_20150105_26845, Oropetium_20150105_26923, Oropetium_20150105_26959, Oropetium_20150105_26969, Oropetium_20150105_27067, Oropetium_20150105_27093, Oropetium_20150105_27173,
Oropetium_20150105_27194, Oropetium_20150105_27277, Oropetium_20150105_27278, Oropetium_20150105_27402, Oropetium_20150105_27412, Oropetium_20150105_27669, Oropetium_20150105_27676, Oropetium_20150105_27691, Oropetium_20150105_27845, Oropetium_20150105_27873, Oropetium_20150105_27935, Oropetium_20150105_28067, Oropetium_20150105_28101, Oropetium_20150105_28149, Oropetium_20150105_28171, Oropetium_20150105_28190, Oropetium_20150105_28205, Oropetium_20150105_28217, Oropetium_20150105_28238, Oropetium_20150105_28355, Oropetium_20150105_28358

Regulon: Oropetium_20150105_19361 targets
